AMP biosynthesis via de novo pathway in Anoxybacteroides voinovskiense

Class: Purine metabolism. Proteins placed by automatic annotation (unreviewed entries).

Sub-pathway: AMP from IMP
Step 1 of 2: adenylosuccinate synthase (EC 6.3.4.4). Genes: purA (GGR02_000518, A0A840DRS3)
  IMP + L-aspartate + GTP = N(6)-(1,2-dicarboxyethyl)-AMP + GDP + phosphate + 2 H(+) [RHEA:15753]
Step 2 of 2: adenylosuccinate lyase (EC 4.3.2.2). Genes: GGR02_003158 (A0A840DZC8)
  (2S)-2-[5-amino-1-(5-phospho-beta-D-ribosyl)imidazole-4-carboxamido]succinate = 5-amino-1-(5-phospho-beta-D-ribosyl)imidazole-4-carboxamide + fumarate [RHEA:23920]
  N(6)-(1,2-dicarboxyethyl)-AMP = fumarate + AMP [RHEA:16853]
